One subsystem of AGORA2 Lactobacillus amylovorus 30SC, a genome-scale metabolic model of Lactobacillus amylovorus 30SC, version 2.01: 11 reactions and 18 genes.
Reactions are grouped by the subsystem they have in other AGORA2 strains.

- 2 ATP + L-glutamine + H2O + Bicarbonate -> 2 ADP + Carbamoyl phosphate + L-glutamate + 2 H+ + phosphate in the cytoplasm. Carbamoyl-Phosphate Synthase (Glutamine-Hydrolysing) (EC 6.3.5.5), encoded by 891391.3.1210_1.peg or 891391.3.1211_4.peg or 891391.3.1512_1.peg or 891391.3.1513_4.peg. Rhea 18636; KEGG R00575; MetaNetX MNXR96485.
- L-aspartate + Carbamoyl phosphate -> N-Carbamoyl-L-aspartate + H+ + phosphate in the cytoplasm. aspartate carbamoyltransferase (EC 2.1.3.2), encoded by 891391.3.1515_5.peg. Rhea 20016; KEGG R01397; MetaNetX MNXR96080.
- (S)-dihydroorotate + H2O <-> N-Carbamoyl-L-aspartate + H+ in the cytoplasm. Dihydroorotase (EC 3.5.2.3), encoded by 891391.3.1514_6.peg. Rhea 24299; KEGG R01993; MetaNetX MNXR97428.
- ATP + L-glutamine + H2O + UTP -> ADP + CTP + L-glutamate + 2 H+ + phosphate in the cytoplasm. CTP Synthase (Glutamine) (EC 6.3.4.2), encoded by 891391.3.225_19.peg. Rhea 26429; KEGG R00573; MetaNetX MNXR96945.
- (S)-dihydroorotate + Fumarate -> Orotate + Succinate in the cytoplasm. Fumarate dependent DHORD (EC 1.3.98.1), encoded by 891391.3.1517_9.peg.
- Orotate + 5-Phospho-alpha-D-ribose 1-diphosphate -> Orotidine 5-phosphate + Diphosphate in the cytoplasm. Orotidine-5-phosphate pyrophosphate phosphoribosyltransferase (EC 2.4.2.10), encoded by 891391.3.1519_13.peg. MetaNetX MNXR69599.
- H+ + Orotidine 5-phosphate -> CO2 + UMP in the cytoplasm. Orotidine-5-Phosphate Decarboxylase (EC 4.1.1.23), encoded by 891391.3.1518_14.peg. Rhea 11599; KEGG R00965; MetaNetX MNXR102190.
- ATP + Uridine -> ADP + H+ + UMP in the cytoplasm. Uridine Kinase (ATP:Uridine) (EC 2.7.1.213, 2.7.1.48), encoded by WP_013437392.1 or LAC30SC_RS03115. KEGG R00964; MetaNetX MNXR105162.
- GTP + Uridine -> GDP + H+ + UMP in the cytoplasm. uridine kinase (GTP:Uridine) (EC 2.7.1.48), encoded by LAC30SC_RS03115 or WP_013437392.1. KEGG R00968; MetaNetX MNXR105163.
- ITP(3-) + Uridine -> H+ + IDP(3-) + UMP in the cytoplasm. uridine kinase (ITP:Uridine) (EC 2.7.1.48), encoded by LAC30SC_RS03115 or WP_013437392.1. KEGG R00970; MetaNetX MNXR105164.
- alpha-D-Ribose 5-phosphate + uracil <-> H2O + Pseudouridine 5-phosphate in the cytoplasm. yUMP synthetase (EC 4.2.1.70), encoded by (LAC30SC_RS06865 and LAC30SC_RS01610) or (unknown gene and LAC30SC_RS04085 and (LAC30SC_RS04915 or WP_013437771.1) and unknown genes and LAC30SC_RS06075). MetaNetX MNXR70083.

Genes: 891391.3.1515_5.peg, 891391.3.1210_1.peg, 891391.3.1211_4.peg, 891391.3.1512_1.peg, 891391.3.1513_4.peg, 891391.3.225_19.peg, 891391.3.1517_9.peg, 891391.3.1514_6.peg, 891391.3.1518_14.peg, 891391.3.1519_13.peg, WP_013437392.1, LAC30SC_RS03115, LAC30SC_RS06865, LAC30SC_RS01610, LAC30SC_RS04085, LAC30SC_RS04915, WP_013437771.1, LAC30SC_RS06075

Subsystem: Pyrimidine synthesis